L-methionine biosynthesis via salvage pathway in Cellulosilyticum lentocellum DSM 5427

Class: Amino-acid biosynthesis. Proteins placed by automatic annotation (unreviewed entries).

Other members. Genes: Clole_1057 (F2JRX5)
